One subsystem of EMBL GEMs Microlunatus soli DSM 21800, a genome-scale metabolic model of Microlunatus soli DSM 21800: 8 reactions and 7 genes.
The model file names no subsystems; reactions are grouped by the subsystem or pathway that their identifiers have in BiGG, VMH, KEGG or MetaCyc, so a group may be only a fragment of its pathway.

reaction | equation | compartment | EC | gene rule | PMID
D alanyl aminopeptidase | D-Alanyl-D-alanine + H2O => 2 D-Alanine | extracellular space | 3.4.13.22 | WP_091525660.1 | -
Dihydroxy acid dehydratase  2 3 dihydroxy 3 methylpentanoate | (R)-2,3-Dihydroxy-3-methylpentanoate => H2O + R 2 Oxo 3 methylpentanoate | cytosol | - | WP_091524592.1 | -
Isoleucine dehydrogenase | H2O + L-Isoleucine + NAD+ <=> H+ + NADH + Ammonium + R 2 Oxo 3 methylpentanoate | cytosol | 1.4.1.20, 1.4.1.9 | - | -
Gamma glutamyltransferase | Reduced glutathione + H2O <=> Cys-Gly + L-Glutamate | extracellular space | 3.4.19, 3.4.19.13 | WP_091520303.1 | -
Imidazolonepropionase | H2O + 4-Imidazolone-5-propanoate => N-Formimidoyl-L-glutamate | cytosol | 3.5.2, 3.5.2.7 | WP_091521090.1 | -
Tryptophanase  L cysteine | L-Cysteine + H2O => H+ + Hydrogen sulfide + Ammonium + Pyruvate | cytosol | 4.4.1.1, 4.4.1.28, 4.4.1.8 | WP_091528998.1 | -
Histidinol phosphate transaminase | L-Glutamate + 3-(Imidazol-4-yl)-2-oxopropyl phosphate => 2-Oxoglutarate + H+ + L-Histidinol phosphate | cytosol | 2.6.1.9 | WP_091523088.1 | -
Ornithine transaminase | 2-Oxoglutarate + L Ornithine => L-Glutamate + L-Glutamate 5-semialdehyde | cytosol | 2.6.1.13 | WP_091532082.1 | -

Genes: WP_091525660.1, WP_091524592.1, WP_091520303.1, WP_091523088.1, WP_091521090.1, WP_091532082.1, WP_091528998.1

Subsystem: Amino acids and related molecules